Pathway: Hedgehog signaling pathway - Phaenicophaeus curvirostris (chestnut-breasted malkoha)
KEGG pathway pcur04340
Organism: Phaenicophaeus curvirostris (chestnut-breasted malkoha) (Eukaryotes > Animals > Birds > other Neoaves)
The steps and any description are KEGG's general ones. This genome's genes are matched to them by orthology.
Only part of this genome's gene assignments is listed here.
Class: Environmental Information Processing > Signal transduction

The Hedgehog (Hh) signaling pathway has numerous roles in the control of cell proliferation, tissue patterning, stem cell maintenance and development. The primary cilium is an important center for transduction of the Hedgehog signal in vertebrates. In Hh's absence, the Ptch receptor localizes to the cilium, where it inhibits Smo activation. Gli proteins are phosphorylated by PKA, CKI and GSK3B and partially degraded into truncated Gli repressor form (GliR) that suppresses Hh target gene transcription in the nucleus. In Hh's presence, Ptch disappears from the cilium, and activated Smo contributes to the translocation of the protein complex Gli, Sufu, Kif7 to ciliary tip, where Gli dissociates from the negative regulator Sufu. The production of Gli activator form (GliA) occurs and the increased nuclear accumulation of GliA results in activation transcription of Hh target genes.

Interactions and regulation (reference wiring, genes placed by orthology):
PTCH1/PTCH2 inhibits SMO.
IHH/SHH binds DISP1.
The complex of 138734096 [ARRB] + KIF3A activates GLI1/GLI2/GLI3.
GLI1/GLI2/GLI3 binds KIF7.
KIF3A binds 138734096 [ARRB].
3',5'-Cyclic AMP activates PRKACB.
PRKACB binds CSNK1A1/CSNK1D and GSK3B.
PRKACB activates GLI1/GLI2/GLI3 by phosphorylation.
HHIP inhibits IHH/SHH.
IHH/SHH activates PTCH1/PTCH2 and BOC.
PTCH1/PTCH2 binds BOC.
MGRN1 inhibits SMO.
MOSMO inhibits SMO.
EVC binds SMO.
SMO inhibits PRKACB.
SMO binds 138734096 [ARRB].
CSNK1A1/CSNK1D activates SMO by phosphorylation.
GLI1/GLI2/GLI3 represses expression of GLI1/GLI2/GLI3, PTCH1/PTCH2, HHIP, CCND1/CCND2 and BCL2.
CUL1 binds FBXW11.
The complex of CUL1 + FBXW11 ubiquitinates GLI1/GLI2/GLI3.
CUL3 binds SPOPL/SPOP.
The complex of SPOPL/SPOP + CUL3 ubiquitinates GLI1/GLI2/GLI3.
GLI1/GLI2/GLI3 induces expression of GLI1/GLI2/GLI3, PTCH1/PTCH2, HHIP, CCND1/CCND2 and BCL2.

Genes:
BCL2 (138718867): apoptosis regulator Bcl-2 [K02161]
GSK3B (138725837): glycogen synthase kinase 3 beta [K03083; EC 2.7.11.26]
CUL1 (138722030): cullin 1 [K03347]
FBXW11 (138727296): F-box and WD-40 domain protein 1/11 [K03362]
CUL3 (138724640): cullin 3 [K03869]
PRKACB (138723583): protein kinase A [K04345; EC 2.7.11.11]
138734096: beta-arrestin [K04439]
CCND1 (138720946): G1/S-specific cyclin-D1 [K04503]
PTCH1 (138733627): patched 1 [K06225]
SMO (138734584): smoothened [K06226]
GLI3 (138722048): zinc finger protein GLI3 [K06230]
HHIP (138719831): hedgehog interacting protein [K06231]
CSNK1A1 (138727128): casein kinase 1, alpha [K08957; EC 2.7.11.1]
CSNK1D (138728898): casein kinase 1, delta [K08959; EC 2.7.11.1]
CCND2 (138723857): G1/S-specific cyclin-D2 [K10151]
KIF3A (138727282): kinesin family member 3A [K10394]
SPOPL (138722874): speckle-type POZ protein [K10523]
SPOP (138731117): speckle-type POZ protein [K10523]
MGRN1 (138727572): E3 ubiquitin-protein ligase MGRN1 [K10604; EC 2.3.2.27]
PTCH2 (138723652): patched 2 [K11101]
SHH (138722365): sonic hedgehog [K11988]
IHH (138722971): indian hedgehog [K11989]
GLI1 (138732913): zinc finger protein GLI1 [K16797]
GLI2 (138722797): zinc finger protein GLI2 [K16798]
KIF7 (138725905): kinesin family member 7 [K18806]
EVC (138720263): ellis van creveld syndrome protein 1 [K19605]
BOC (138726206): brother of CDO [K20020]
MOSMO (138727415): modulator of smoothened protein [K23663]
DISP1 (138718308): protein dispatched 1 [K24680]
